# SNARE interactions in vesicular transport - Scophthalmus maximus (turbot)
KEGG pathway smau04130
Organism: Scophthalmus maximus (turbot) (Eukaryotes > Animals > Fishes > other Teleostei)
Projected from a reference pathway through KEGG orthologs, so not all of it need apply to this organism.
Class: Genetic Information Processing > Folding, sorting and degradation

Interactions and regulation (reference wiring, genes placed by orthology)
* Key: -> activation, -| inhibition, => induced expression, =| repressed expression, --- binding, -+- dissociation, ..> indirect effect, -/- lost interaction, ... state change.
* vamp1a group (vamp1a, vamp2, vamp3, 118315614 [VAMP1]) -> the complex of 118285783 [SNAP23] + stx1a group (stx1a, stx1b, stx3a, stx2b, stx3b, stx4, 118285372 [STX1B_2_3])
* vamp4 -> the complex of 118285783 [SNAP23] + stx1a group
* vamp4 -> the complex of stx16 + stx6 + vti1b/vti1a
* ykt6 -> the complex of vti1b/vti1a + stx8 + stx7l
* bet1/bet1l -> the complex of sec22ba/sec22bb + gosr2 + stx5a
* sec22ba/sec22bb -> the complex of bnip1b/bnip1a + use1 + stx18

Genes
* stx1a (118295317): syntaxin-1A isoform X1 [K04560]
* 118285372: syntaxin-2 isoform X1 [K08486]
* stx1b (118289164): syntaxin-1B [K08486]
* stx3a (118312464): syntaxin-3 [K08486]
* stx2b (118313764): syntaxin-2 isoform X1 [K08486]
* stx3b (118320065): syntaxin-3a [K08486]
* stx19 (118282504): syntaxin-19 isoform X1 [K08487]
* stx11a (118285903): syntaxin-11a [K08487]
* stx11b.1 (118290111): syntaxin-11b.1 [K08487]
* 118290112: syntaxin-11 [K08487]
* stx7l (118290240): syntaxin-7 [K08488]
* stx16 (118309816): syntaxin-16 isoform X1 [K08489]
* stx5a (118319645): syntaxin-5a isoform X1 [K08490]
* stx17 (118312781): syntaxin-17 [K08491]
* stx18 (118308989): syntaxin-18 isoform X1 [K08492]
* vti1b (118286312): vesicle transport through interaction with t-SNAREs homolog 1B [K08493]
* vti1a (118287732): vesicle transport through interaction with t-SNAREs homolog 1A isoform X1 [K08493]
* gosr1 (118298909): Golgi SNAP receptor complex member 1 isoform X1 [K08495]
* 118300514: Golgi SNAP receptor complex member 1 [K08495]
* gosr2 (118289366): Golgi SNAP receptor complex member 2 [K08496]
* bnip1b (118300437): vesicle transport protein SEC20 [K08497]
* bnip1a (118319334): vesicle transport protein SEC20 [K08497]
* stx6 (118317673): syntaxin-6 [K08498]
* stx8 (118312044): syntaxin-8 [K08501]
* bet1 (118291857): BET1 homolog [K08504]
* bet1l (118315352): BET1-like protein isoform X1 [K08504]
* use1 (118318585): vesicle transport protein USE1 isoform X1 [K08507]
* 118285783: synaptosomal-associated protein 23 isoform X1 [K08508]
* snap29 (118313789): synaptosomal-associated protein 29 [K08509]
* 118315614: vesicle-associated membrane protein 1 [K08510]
* si:ch73-234b20.5 (118301376): vesicle-associated membrane protein 8 isoform X1 [K08512]
* vamp8 (118314170): vesicle-associated membrane protein 8 [K08512]
* vamp4 (118318597): vesicle-associated membrane protein 4 isoform X1 [K08513]
* vamp5 (118314337): vesicle-associated membrane protein 5 [K08514]
* vamp7 (118319397): vesicle-associated membrane protein 7 [K08515]
* ykt6 (118313631): synaptobrevin homolog YKT6 [K08516]
* sec22ba (118310271): vesicle-trafficking protein SEC22b-A [K08517]
* sec22bb (118317940): vesicle-trafficking protein SEC22b-B isoform X1 [K08517]
* stx4 (118287852): syntaxin-4 isoform X1 [K13502]
* vamp1a (118292271): vesicle associated membrane protein 1a [K13504]
* vamp2 (118300349): vesicle-associated membrane protein 2 [K13504]
* vamp3 (118308841): vesicle-associated membrane protein 3 [K13505]
